# Hippo signaling pathway - fly - Papio anubis (olive baboon)
KEGG pathway panu04391
Organism: Papio anubis (olive baboon) (Eukaryotes > Animals > Mammals > Primates)
Genes are placed on KEGG's reference pathway by orthology. The organism may not use every step.
Class: Environmental Information Processing > Signal transduction

Interactions and regulation (reference wiring, genes placed by orthology)
* Key: -> activation, -| inhibition, => induced expression, =| repressed expression, --- binding, -+- dissociation, ..> indirect effect, -/- lost interaction, ... state change.
* FJX1 -| DCHS1/DCHS2
* DCHS1/DCHS2 --- FAT4
* 101001218 [CSNK1E] -> FAT4 (phosphorylation)
* LLGL2/LLGL1 -| PRKCI
* PRKCI -> RASSF2/RASSF4 (indirect effect)
* RASSF2/RASSF4 -| STK3
* STK3 -> LATS2/LATS1; MOB1A/MOB1B (phosphorylation)
* LATS2/LATS1 -| YAP1 (phosphorylation)
* ACTG1 group (ACTG1, ACTB, 101002597 [ACTB_G1], 103877695 [ACTB_G1], 110741987 [ACTB_G1]) -| LATS2/LATS1 (indirect effect)
* RERE --- FAT4
* FJX1 -> FAT4
* TP63 -> STK3
* MAPK10/MAPK8/MAPK9 -| LATS2/LATS1 (indirect effect)
* NF2 --- WWC1
* NF2 -> SAV1
* WWC1 -> SAV1
* the complex of YAP1 + TEAD1 group (TEAD1, TEAD4, TEAD2, TEAD3) => CCNE1/CCNE2; MYC; WWC1; FJX1; CRB1/CRB2; WNT1
* CRB1/CRB2 --- CRB1/CRB2
* LIMD1/WTIP/AJUBA -| SAV1; LATS2/LATS1
* LLGL2/LLGL1 -| YAP1 (indirect effect)
* the complex of TSHZ3/TSHZ1/TSHZ2 + YAP1 => MYC

Genes
* WNT1 (101013629): proto-oncogene Wnt-1 [K03209]
* PPP2R1A (101000613): serine/threonine-protein phosphatase 2A 65 kDa regulatory subunit A alpha isoform [K03456]
* PPP2R1B (101003925): serine/threonine-protein phosphatase 2A 65 kDa regulatory subunit A beta isoform isoform X4 [K03456]
* PARD3 (101007578): partitioning defective 3 homolog isoform X9 [K04237]
* PPP2R2D (101011219): serine/threonine-protein phosphatase 2A 55 kDa regulatory subunit B delta isoform isoform X1 [K04354]
* 101017040: serine/threonine-protein phosphatase 2A 55 kDa regulatory subunit B alpha isoform [K04354]
* PPP2R2C (101020551): protein phosphatase 2, regulatory subunit B, gamma isoform X1 [K04354]
* PPP2R2B (101020796): serine/threonine-protein phosphatase 2A 55 kDa regulatory subunit B beta isoform isoform X6 [K04354]
* 116272968: serine/threonine-protein phosphatase 2A 55 kDa regulatory subunit B alpha isoform [K04354]
* MYC (101000645): myc proto-oncogene protein [K04377]
* PPP2CB (101011206): serine/threonine-protein phosphatase 2A catalytic subunit beta isoform [K04382; EC 3.1.3.16]
* PPP2CA (101021745): serine/threonine-protein phosphatase 2A catalytic subunit alpha isoform [K04382; EC 3.1.3.16]
* STK3 (101010619): serine/threonine kinase 3 [K04412]
* MAPK10 (101005010): mitogen-activated protein kinase 10 isoform X3 [K04440; EC 2.7.11.24]
* MAPK8 (101019884): mitogen-activated protein kinase 8 isoform X1 [K04440; EC 2.7.11.24]
* MAPK9 (101022320): mitogen-activated protein kinase 9 isoform X1 [K04440; EC 2.7.11.24]
* SMAD1 (101017482): mothers against decapentaplegic homolog 1 [K04676]
* RERE (101022501): arginine-glutamic acid dipeptide repeats protein [K05628]
* ACTG1 (100997319): actin, cytoplasmic 2 [K05692]
* 101002597: actin, cytoskeletal 4-like [K05692]
* ACTB (101026869): actin, cytoplasmic 1 [K05692]
* 103877695: LOW QUALITY PROTEIN: actin, alpha skeletal muscle-like [K05692]
* 110741987: LOW QUALITY PROTEIN: actin-like [K05692]
* PRKCI (101025097): protein kinase C iota type isoform X1 [K06069; EC 2.7.11.13]
* PALS1 (101024105): MAGUK p55 subfamily member 5 isoform X1 [K06091]
* PARD6G (101003483): partitioning defective 6 homolog gamma [K06093]
* PARD6B (101006674): partitioning defective 6 homolog beta [K06093]
* PARD6A (101019858): partitioning defective 6 homolog alpha isoform X1 [K06093]
* LLGL2 (101004998): LLGL scribble cell polarity complex component 2 isoform X1 [K06094]
* LLGL1 (101017576): lethal(2) giant larvae protein homolog 1 isoform X4 [K06094]
* MPDZ (101018653): multiple PDZ domain protein isoform X3 [K06095]
* CCNE1 (101000606): G1/S-specific cyclin-E1 isoform X1 [K06626]
* CCNE2 (101025307): G1/S-specific cyclin-E2 isoform X3 [K06626]
* YWHAE (101010193): 14-3-3 protein epsilon isoform X1 [K06630]
* MOB1A (101013519): MOB kinase activator 1 [K06685]
* MOB1B (103884409): MOB kinase activator 1 [K06685]
* LATS2 (100999293): serine/threonine-protein kinase LATS2 isoform X1 [K08791; EC 2.7.11.1]
* LATS1 (101026177): serine/threonine-protein kinase LATS1 isoform X1 [K08791; EC 2.7.11.1]
* 101001218: casein kinase I isoform X2 [K08960; EC 2.7.11.1]
* TSHZ3 (101004663): teashirt [K09236]
* TSHZ1 (101017593): teashirt [K09236]
* TSHZ2 (103887940): teashirt [K09236]
* TEAD1 (100998907): transcriptional enhancer factor [K09448]
* TEAD4 (100999245): transcriptional enhancer factor [K09448]
* TEAD2 (101001417): transcriptional enhancer factor [K09448]
* TEAD3 (101019601): transcriptional enhancer factor [K09448]
* RASSF2 (101014440): Ras association domain-containing protein 2/4 [K09851]
* RASSF4 (101025404): Ras association domain-containing protein 2/4 [K09851]
* TP63 (101024518): tumor protein p63 [K10149]
* DLG1 (101017325): disks large homolog 1 isoform X23 [K12076]
* SCRIB (101017045): protein scribble homolog isoform X5 [K16175]
* 101012101: 14-3-3 protein zeta/delta [K16197]
* YWHAZ (101021050): 14-3-3 protein zeta/delta [K16197]
* YWHAQ (101022263): 14-3-3 protein theta isoform X4 [K16197]
* YWHAB (101022352): 14-3-3 protein beta/alpha [K16197]
* DCHS1 (101006139): protocadherin-16/23 [K16507]
* DCHS2 (101015933): protocadherin-16/23 [K16507]
* FAT4 (101007655): protocadherin Fat 4 [K16669]
* FJX1 (101010429): four-jointed box protein 1 [K16674]
* ZDHHC18 (101021540): palmitoyltransferase ZDHHC18 [K16675; EC 2.3.1.225]
* ZDHHC14 (101026773): probable palmitoyltransferase ZDHHC14 isoform X1 [K16675; EC 2.3.1.225]
* LPP (101022173): lipoma-prefererred partner [K16676]
* CRB1 (101008209): protein crumbs [K16681]
* CRB2 (101011725): protein crumbs [K16681]
* LIMD1 (101013531): LIM domain-containing protein 1 [K16682]
* WTIP (101021482): Wilms tumor protein 1-interacting protein [K16682]
* AJUBA (101024580): LIM domain-containing protein ajuba isoform X1 [K16682]
* NF2 (101024601): merlin isoform X1 [K16684]
* WWC1 (101012127): protein KIBRA [K16685]
* SAV1 (101006986): scaffold protein salvador [K16686]
* YAP1 (101025805): transcriptional coactivator YAP1 [K16687]
* DLG5 (101001672): discs large protein 5 [K24050]
